A KEGG organism pathway
Organism: Prauserella marina (Prokaryotes > Bacteria > Actinomycetota > Prauserella)
Projected from a reference pathway through KEGG orthologs, so not all of it need apply to this organism.

Genes
  BAY61_27120: beta-N-acetylhexosaminidase [K12373; EC 3.2.1.52]
  BAY61_28650: alpha-sialidase [K01186; EC 3.2.1.18]
  BAY61_04905: alpha/beta hydrolase [K01052; EC 3.1.1.13]

The pathway described above: Lysosome - Prauserella marina
KEGG pathway pmad04142
Class: Cellular Processes > Transport and catabolism
